UMP biosynthesis via de novo pathway in Pseudocercospora fuligena

Class: Pyrimidine metabolism. Proteins placed by automatic annotation (unreviewed entries).

Sub-pathway: (S)-dihydroorotate from bicarbonate
Step 2 of 3: aspartate carbamoyltransferase (EC 2.1.3.2); carbamoyl-phosphate synthase (glutamine-hydrolyzing) (EC 6.3.5.5); carbamoyl-phosphate synthase (ammonia) (EC 6.3.4.16); glutaminase (EC 3.5.1.2). Genes: HII31_09062 (A0A8H6REH5)
  carbamoyl phosphate + L-aspartate = N-carbamoyl-L-aspartate + phosphate + H(+) [RHEA:20013]
  hydrogencarbonate + L-glutamine + 2 ATP + H2O = carbamoyl phosphate + L-glutamate + 2 ADP + phosphate + 2 H(+) [RHEA:18633]
  hydrogencarbonate + NH4(+) + 2 ATP = carbamoyl phosphate + 2 ADP + phosphate + 2 H(+) [RHEA:18029]
  L-glutamine + H2O = L-glutamate + NH4(+) [RHEA:15889]

Sub-pathway: orotate from (S)-dihydroorotate (quinone route)
Step 1 of 1: dihydroorotate dehydrogenase (quinone) (EC 1.3.5.2). Genes: HII31_09307 (A0A8H6VIJ6)
  (S)-dihydroorotate + a quinone = orotate + a quinol [RHEA:30187]

Sub-pathway: UMP from orotate
Step 1 of 2: orotate phosphoribosyltransferase (EC 2.4.2.10). Genes: HII31_00333 (A0A8H6RW74)
  orotidine 5'-phosphate + diphosphate = orotate + 5-phospho-alpha-D-ribose 1-diphosphate [RHEA:10380]
Step 2 of 2: orotidine-5'-phosphate decarboxylase (EC 4.1.1.23). Genes: HII31_12219 (A0A8H6R8F6)
  orotidine 5'-phosphate + H(+) = UMP + CO2 [RHEA:11596]

Not placed at a step:
Member: dihydroorotate oxidase (fumarate) (EC 1.3.98.1). Genes: HII31_01529 (A0A8H6RTT7)
  (S)-dihydroorotate + fumarate = orotate + succinate [RHEA:30059]
Other members. Genes: HII31_10603 (A0A8H6RDG7)
